Isoleucine, leucine, valine biosynthesis in Sulfolobus acidocaldarius DSM 639

Genome GCF_000012285.1 (Crenarchaeota); 8 of 11 orthologous groups present.

- IlvA, Threonine deaminase (COG1171; EC 4.3.1.19): SACI_RS03395 (WP_011277594.1, 404 aa)
- IlvB, Acetolactate synthase large subunit (COG0028; EC 2.2.1.6): SACI_RS03655 (WP_011277639.1, 540 aa), SACI_RS05420 (WP_011277991.1, 558 aa), SACI_RS07440 (WP_011278376.1, 572 aa), SACI_RS08330 (WP_011278551.1, 490 aa), SACI_RS09335 (WP_011278740.1, 549 aa), SACI_RS10905 (WP_011279043.1, 530 aa), SACI_RS11035 (WP_011279069.1, 540 aa)
- IlvC, Ketol-acid reductoisomerase (COG0059; EC 1.1.1.86): SACI_RS07430 (WP_011278374.1, 332 aa)
- IlvD, Dihydroxyacid dehydratase (COG0129; EC 4.2.1.9): SACI_RS08190 (WP_011278523.1, 561 aa)
- LeuA, Isopropylmalate synthase (COG0119; EC 2.3.3.13): SACI_RS04490 (WP_011277804.1, 386 aa), SACI_RS06235 (WP_011278144.1, 468 aa), SACI_RS11255 (WP_011279112.1, 523 aa)
- LeuC, 3-isopropylmalate dehydratase large subunit (COG0065; EC 4.2.1.33): SACI_RS01235 (WP_011277172.1, 414 aa)
- LeuD, 3-isopropylmalate dehydratase small subunit (COG0066; EC 4.2.1.33): SACI_RS01230 (WP_011277171.1, 161 aa)
- AspB, Alanine aminotransferase (COG0436; EC 2.6.1.2): SACI_RS06835 (WP_011278260.1, 400 aa), SACI_RS08810 (WP_011278645.1, 362 aa)
Not found in this genome: IlvH (COG0440), IlvE (COG0115), TyrB (COG1448)
